MapMan bin: Coenzyme metabolism > FMN/FAD biosynthesis > pyrimidine deaminase (PyrD)
Species: Saccharum spontaneum
Database: MapMan bin assignment (PLAZA 5.0)
Identifier: 7.10.4
Parent bin: Coenzyme metabolism > FMN/FAD biosynthesis

Genes assigned to this bin (5):
- Sspon.01G0001020-3C
- Sspon.01G0001020-1A
- Sspon.01G0001020-2B
- Sspon.01G0001020-4D
- Sspon.01G0001020-1P
